One subsystem of EMBL GEMs Streptosporangium roseum DSM 43021, a genome-scale metabolic model of Streptosporangium roseum DSM 43021: 9 reactions and 11 genes.
The model file names no subsystems; reactions are grouped by the subsystem or pathway that their identifiers have in BiGG, VMH, KEGG or MetaCyc, so a group may be only a fragment of its pathway.

1. 4 hydroxybenzoate NADPHoxygen oxidoreductase  3 hydroxylating, EC 1.14.13.33
   4-Hydroxybenzoate + H+ + NADPH + O2 => H2O + NADP+ + 3,4-Dihydroxybenzoate  (cytosol)
   Genes: WP_012894014.1

2. Protocatechuate 3 4 dioxygenase, EC 1.13.11.3
   O2 + 3,4-Dihydroxybenzoate => 2 H+ + Cis,cis-Butadiene-1,2,4-tricarboxylate  (cytosol)
   Genes: WP_012894012.1 and WP_012894013.1

3. MUCCY kt, EC 5.5.1.2
   H+ + Cis,cis-Butadiene-1,2,4-tricarboxylate => 4-Carboxymuconolactone  (cytosol)
   Genes: WP_012894317.1

4. 4CMLCL kt, EC 4.1.1.44
   H+ + 4-Carboxymuconolactone => CO2 + 5-Oxo-4,5-dihydrofuran-2-acetate  (cytosol)
   Genes: WP_012894318.1

5. 3-oxoadipate enol-lactone hydrolase, EC 3.1.1.24
   H2O + 5-Oxo-4,5-dihydrofuran-2-acetate => H+ + 3-Oxoadipate  (cytosol)
   Genes: WP_012890225.1 or WP_012895556.1

6. 3-oxoadipate CoA-transferase, EC 2.8.3.6
   Succinyl-CoA + 3-Oxoadipate => 3-Oxoadipyl-CoA + Succinate  (cytosol)

7. Benzoate 1,2-dioxygenase, EC 1.14.12.10
   H+ + NADH + O2 + Benzoate => NAD+ + Cis-1,2-Dihydroxycyclohexa-3,5-diene-1-carboxylate  (cytosol)

8. 1,2-dihydrodihydroxybenzoate dehydrogenase, EC 1.3.1.25
   NAD+ + Cis-1,2-Dihydroxycyclohexa-3,5-diene-1-carboxylate => CO2 + NADH + Catechol  (cytosol)
   Genes: WP_012890883.1 or WP_012892823.1 or WP_012893657.1

9. VanillinNAD oxidoreductase, EC 1.2.1.67
   H2O + NAD+ + Vanillin => 2 H+ + NADH + Vanillate  (cytosol)
   Genes: WP_012893048.1

Subsystem: Aromatic Compounds Degradation, B Ketoadipate pathway